# A0A0G2K7X6
Organism: Rattus norvegicus (translated from human by orthology)
Evidence: text mining, prediction, high-throughput screens or automatic expansion of pathway diagrams; not curated as such by hand
Identifier: A0A0G2K7X6

Text-mined or predicted regulation:
Transcription factors without a cited paper, each regulates transcription of A0A0G2K7X6: A0A8I5ZMQ8, Ets1, Hnf4a [PAZAR, DoRothEA confidence D]; E2f4 [ARACNe-GTEx, PAZAR, DoRothEA confidence D]